Glycosylphosphatidylinositol-anchor biosynthesis in Canis lupus familiaris

Class: Glycolipid biosynthesis. Proteins placed by automatic annotation (unreviewed entries).

Member: N-acetylglucosaminylphosphatidylinositol deacetylase (EC 3.5.1.89). Genes: PIGL (A0A8I3MTN3)
  a 6-(N-acetyl-alpha-D-glucosaminyl)-1-(1,2-diacyl-sn-glycero-3-phospho)-1D-myo-inositol + H2O = a 6-(alpha-D-glucosaminyl)-1-(1,2-diacyl-sn-glycero-3-phospho)-1D-myo-inositol + acetate [RHEA:11660]
Other members. Genes: PIGN (Q6JDI5), PIGG (A0A8I3MGY0), PIGO (A0A8I3MQG5), PIGK (A0A8I3MR36), PIGH (A0A8I3MSQ9), PIGS (A0A8I3N4K1), PIGL (A0A8I3N8P1), PIGC (A0A8I3NCB3), PIGV (A0A8I3NIX2), PIGU (A0A8I3P4G8), PIGF (A0A8I3PUP6), PIGW (A0A8I3PZQ5), PIGM (A0A8I3Q5N2), ENSCAFG00845030161.1 (A0A8I3Q8R2), PIGP (A0A8I3S6J1)
